A KEGG organism pathway
Organism: Thiomicrospira cyclica (Prokaryotes > Bacteria > other Gammaproteobacteria > Thiomicrospira)
The steps and any description are KEGG's general ones. This genome's genes are matched to them by orthology.

Reactions
  L-Glutamate => L-Glutamyl 5-phosphate. ATP + L-Glutamate <=> ADP + L-Glutamyl 5-phosphate (R00239, EC 2.7.2.11). Catalysed by glutamate 5-kinase: Thicy_0169.
  L-Glutamyl 5-phosphate => L-Glutamate 5-semialdehyde. L-Glutamate 5-semialdehyde + Orthophosphate + NADP+ <=> L-Glutamyl 5-phosphate + NADPH + H+ (R03313, EC 1.2.1.41). Catalysed by glutamate-5-semialdehyde dehydrogenase: Thicy_1383.

This pathway is Carbapenem biosynthesis - Thiomicrospira cyclica.
KEGG pathway tcy00332
Class: Metabolism > Biosynthesis of other secondary metabolites

Carbapenems are broad-spectrum beta-lactam antibiotics, which are often considered as the antibiotics of last resort. A naturally occurring carbapenem, thienamycin, was first discovered in Streptomyces cattleya. This diagram shows how a simple carbapenem, carbapenem-3-carboxylate, is synthesized from malonyl-CoA and pyrroline-5-carboxylate. For structurally complex carbapenems, such as thienamycin, olivanic acid, epi-thienamycin and carbapenems of the OA-6129 group, uncertainty remains about the mechanism and timing for the inversion of the C-5 carbapenam bridgehead, the desaturation of the C-2/C-3 bond and the attachment of the C-2 and C-6 side chains.
